Organism: Tatumella morbirosei. Proteins placed by automatic annotation (unreviewed entries).

Sub-pathway: dimethylallyl diphosphate from (2E)-4-hydroxy-3-methylbutenyl diphosphate
Step 1 of 1: 4-hydroxy-3-methylbut-2-enyl diphosphate reductase (EC 1.17.7.4). Genes: ispH (HA49_19325, A0A095T207)
  isopentenyl diphosphate + 2 oxidized [2Fe-2S]-[ferredoxin] + H2O = (2E)-4-hydroxy-3-methylbut-2-enyl diphosphate + 2 reduced [2Fe-2S]-[ferredoxin] + 2 H(+) [RHEA:24488]
  dimethylallyl diphosphate + 2 oxidized [2Fe-2S]-[ferredoxin] + H2O = (2E)-4-hydroxy-3-methylbut-2-enyl diphosphate + 2 reduced [2Fe-2S]-[ferredoxin] + 2 H(+) [RHEA:24825]

Sub-pathway: dimethylallyl diphosphate from isopentenyl diphosphate
Step 1 of 1: isopentenyl-diphosphate Delta-isomerase (EC 5.3.3.2). Genes: idi (HA49_09540, A0A095UGB8)
  isopentenyl diphosphate = dimethylallyl diphosphate [RHEA:23284]

Pathway: dimethylallyl diphosphate biosynthesis (isoprenoid biosynthesis) in Tatumella morbirosei.
